# N-Glycan biosynthesis - Aspergillus nidulans
KEGG pathway ani00510
Organism: Aspergillus nidulans (Eukaryotes > Fungi > Ascomycetes > Eurotiomycetes)
The steps and any description are KEGG's general ones. This genome's genes are matched to them by orthology.
Class: Metabolism > Glycan biosynthesis and metabolism

N-glycan precursor trimming (module M00073, complete in this genome):
1. (Glc)3 (GlcNAc)2 (Man)9 (Asn)1 => (Glc)2 (GlcNAc)2 (Man)9 (Asn)1. H2O + G00009 <=> beta-D-Glucose + G00171 (R05979, EC 3.2.1.106). Catalysed by mannosyl-oligosaccharide glucosidase: ANIA_06606.
2. (Glc)2 (GlcNAc)2 (Man)9 (Asn)1 => (Glc)1 (GlcNAc)2 (Man)9 (Asn)1. H2O + G00171 <=> D-Glucose + G00010 (R05980, EC 3.2.1.207). Catalysed by mannosyl-oligosaccharide alpha-1,3-glucosidase: ANIA_11054.
3. (Glc)1 (GlcNAc)2 (Man)9 (Asn)1 => (GlcNAc)2 (Man)9 (Asn)1. H2O + G00010 <=> D-Glucose + G00011 (R05981, EC 3.2.1.207). Catalysed by mannosyl-oligosaccharide alpha-1,3-glucosidase: ANIA_11054.
4. (GlcNAc)2 (Man)9 (Asn)1 => (GlcNAc)2 (Man)8 (Asn)1. H2O + G00011 <=> D-Mannose + G10694 (R06722, EC 3.2.1.209). Catalysed by endoplasmic reticulum Man9GlcNAc2 1,2-alpha-mannosidase: ANIA_00551, ANIA_05748.
5. (GlcNAc)2 (Man)8 (Asn)1 => (GlcNAc)2 (Man)5 (Asn)1. G10694 + 3 H2O <=> G00012 + 3 D-Mannose (R12479, EC 3.2.1.113). Catalysed by mannosyl-oligosaccharide alpha-1,2-mannosidase: ANIA_00787, ANIA_02045, ANIA_03566, ANIA_03733.

N-glycan precursor biosynthesis (module M00055, partly present):
1. Dolichyl phosphate => N-Acetyl-D-glucosaminyldiphosphodolichol. UDP-N-acetyl-alpha-D-glucosamine + Dolichyl phosphate <=> UMP + N-Acetyl-D-glucosaminyldiphosphodolichol (R05969, EC 2.7.8.15). Catalysed by UDP-N-acetylglucosamine--dolichyl-phosphate N-acetylglucosaminephosphotransferase: ANIA_05888.
2. N-Acetyl-D-glucosaminyldiphosphodolichol => N,N'-Chitobiosyldiphosphodolichol. UDP-N-acetyl-D-glucosamine + N-Acetyl-D-glucosaminyldiphosphodolichol <=> UDP + N,N'-Chitobiosyldiphosphodolichol (R05970, EC 2.4.1.141). Catalysed by beta-1,4-N-acetylglucosaminyltransferase: ANIA_05736.
3. N,N'-Chitobiosyldiphosphodolichol => (GlcNAc)2 (Man)1 (PP-Dol)1. GDP-D-mannose + N,N'-Chitobiosyldiphosphodolichol <=> GDP + G00003 (R05972, EC 2.4.1.142). Catalysed by beta-1,4-mannosyltransferase: ANIA_05346.
4. (GlcNAc)2 (Man)1 (PP-Dol)1 => (GlcNAc)2 (Man)2 (PP-Dol)1. GDP-D-mannose + G00003 <=> GDP + G00004 (R05973, EC 2.4.1.132). Catalysed by alpha-1,3/alpha-1,6-mannosyltransferase: ANIA_06874.
5. (GlcNAc)2 (Man)2 (PP-Dol)1 => (GlcNAc)2 (Man)3 (PP-Dol)1. GDP-D-mannose + G00004 <=> GDP + G00005 (R06238, EC 2.4.1.257). Catalysed by alpha-1,3/alpha-1,6-mannosyltransferase: ANIA_06874.
6. (GlcNAc)2 (Man)3 (PP-Dol)1 => (GlcNAc)2 (Man)4 (PP-Dol)1. G00005 + GDP-D-mannose <=> G10526 + GDP (R06127, EC 2.4.1.131). Catalysed by alpha-1,2-mannosyltransferase: ANIA_05725.
7. (GlcNAc)2 (Man)4 (PP-Dol)1 => (GlcNAc)2 (Man)5 (PP-Dol)1. G10526 + GDP-D-mannose <=> G00006 + GDP (R06128, EC 2.4.1.131). Catalysed by alpha-1,2-mannosyltransferase: ANIA_05725.
8. (GlcNAc)2 (Man)5 (PP-Dol)1 => (GlcNAc)2 (Man)6 (PP-Dol)1. Reaction R06258. No gene is listed for this step.
9. (GlcNAc)2 (Man)6 (PP-Dol)1 => (GlcNAc)2 (Man)7 (PP-Dol)1. Dolichyl phosphate D-mannose + G10595 <=> Dolichyl phosphate + G10596 (R06259, EC 2.4.1.259). Catalysed by alpha-1,2-mannosyltransferase: ANIA_10118.
10. (GlcNAc)2 (Man)7 (PP-Dol)1 => (GlcNAc)2 (Man)8 (PP-Dol)1. Dolichyl phosphate D-mannose + G10596 <=> Dolichyl phosphate + G10597 (R06260, EC 2.4.1.260). Catalysed by alpha-1,6-mannosyltransferase: ANIA_03588.
11. (GlcNAc)2 (Man)8 (PP-Dol)1 => (GlcNAc)2 (Man)9 (PP-Dol)1. Dolichyl phosphate D-mannose + G10597 <=> Dolichyl phosphate + G00007 (R06261, EC 2.4.1.261). Catalysed by alpha-1,2-mannosyltransferase: ANIA_10118.
12. From the substrate of step 1: Dolichyl phosphate => Dolichyl beta-D-glucosyl phosphate. UDP-glucose + Dolichyl phosphate <=> UDP + Dolichyl beta-D-glucosyl phosphate (R01005, EC 2.4.1.117). Catalysed by dolichyl-phosphate beta-glucosyltransferase: ANIA_07715.
13. Dolichyl beta-D-glucosyl phosphate + (GlcNAc)2 (Man)9 (PP-Dol)1 => (Glc)1 (GlcNAc)2 (Man)9 (PP-Dol)1. Dolichyl D-glucosyl phosphate + G00007 <=> Dolichyl phosphate + G10598 (R06262, EC 2.4.1.267). Catalysed by alpha-1,3-glucosyltransferase: ANIA_04864.
14. (Glc)1 (GlcNAc)2 (Man)9 (PP-Dol)1 => (Glc)2 (GlcNAc)2 (Man)9 (PP-Dol)1. Dolichyl D-glucosyl phosphate + G10598 <=> Dolichyl phosphate + G10599 (R06263, EC 2.4.1.265). Catalysed by alpha-1,3-glucosyltransferase: ANIA_07301.
15. (Glc)2 (GlcNAc)2 (Man)9 (PP-Dol)1 => (Glc)3 (GlcNAc)2 (Man)9 (PP-Dol)1. Dolichyl D-glucosyl phosphate + G10599 <=> Dolichyl phosphate + G00008 (R06264, EC 2.4.1.256). Catalysed by alpha-1,2-glucosyltransferase: ANIA_05902.

Further reactions:
* (Glc)3 (GlcNAc)2 (Man)9 (PP-Dol)1 + Protein asparagine => Dolichyl diphosphate + (Glc)3 (GlcNAc)2 (Man)9 (Asn)1. Protein asparagine + G00008 <=> Dolichyl diphosphate + G00009 (R05976, EC 2.4.99.18). Catalysed by dolichyl-diphosphooligosaccharide---protein glycosyltransferase: ANIA_01455; dolichyl-diphosphooligosaccharide---protein glycosyltransferase subunit 1 (ribophorin I): ANIA_07472; dolichyl-diphosphooligosaccharide---protein glycosyltransferase subunit 2 (ribophorin II): ANIA_01683; dolichyl-diphosphooligosaccharide---protein glycosyltransferase subunit DAD1/OST2: ANIA_04031; dolichyl-diphosphooligosaccharide---protein glycosyltransferase subunit DDOST/WBP1: ANIA_04683.
* GDP-mannose + Dolichyl phosphate => Dolichyl phosphate D-mannose. GDP-mannose + Dolichyl phosphate <=> GDP + Dolichyl phosphate D-mannose (R01009, EC 2.4.1.83). Catalysed by dolichol-phosphate mannosyltransferase: ANIA_04947; dolichol phosphate-mannose biosynthesis regulatory protein: ANIA_11234; dolichol-phosphate mannosyltransferase subunit 3: ANIA_06992.
* Dolichyl diphosphate => Dolichyl phosphate. Dolichyl diphosphate + H2O <=> Dolichyl phosphate + Orthophosphate (R01004, EC 3.6.1.43). Catalysed by dolichyldiphosphatase: ANIA_06610.
* Polyprenol => Dolichol. Dolichol + NADP+ <=> Polyprenol + NADPH + H+ (R12299, EC 1.3.1.94). Catalysed by 3-oxo-5-alpha-steroid 4-dehydrogenase 3 / polyprenol reductase: ANIA_04071.
* ditrans,polycis-Polyprenal => Dolichal. Dolichal + NADP+ <=> ditrans,polycis-Polyprenal + NADPH + H+ (R13444, EC 1.3.1.94). Catalysed by 3-oxo-5-alpha-steroid 4-dehydrogenase 3 / polyprenol reductase: ANIA_04071.

Interactions and regulation (reference wiring, genes placed by orthology):
* ANIA_00551 [MAN1B]/ANIA_05748 [MAN1B] is linked to ANIA_00787 [MAN1A_C] group (ANIA_00787 [MAN1A_C], ANIA_02045 [MAN1A_C], ANIA_03566 [MAN1A_C], ANIA_03733 [MAN1A_C]) (relation type not given).

Modules complete in this genome:
* N-glycosylation by oligosaccharyltransferase (M00072)
* N-glycan precursor trimming (M00073)
